730.26 (emmamglass/ProbioticsAndWomensHealth): Biotin metabolism
Organism: Pseudactinobacillus ducreyi
7 reactions and 8 genes.
The model file names no subsystems; reactions are grouped by the subsystem or pathway that their identifiers have in BiGG, VMH, KEGG or MetaCyc, so a group may be only a fragment of its pathway.
Identifiers like hdu:HD_1681 are KEGG genes, often of other species, which seem to stand in for this genome's matching genes.

- S-Adenosyl-L-methionine + Malonyl-CoA <=> Malonyl-CoA methyl ester + S-Adenosyl-homocysteine in the cytosol. S-Adenosyl-L-Methionine:Malonyl-Coa O-Methyltransferase (EC 2.1.1.197), encoded by xca:xcc-b100_2581 or hdu:HD_1681.
- Pimeloyl-CoA + L-Alanine + H+ <=> 8-Amino-7-oxononanoate + CoA + CO2 in the cytosol. 6-Carboxyhexanoyl-Coa:L-Alanine C-Carboxyhexanoyltransferase (Decarboxylating) (EC 2.3.1.47), encoded by hdu:HD_1684.
- S-Adenosyl-L-methionine + 8-Amino-7-oxononanoate <=> S-Adenosyl-4-methylthio-2-oxobutanoate + 7-8-Diaminononanoate in the cytosol. 7,8-diaminonanoate transaminase (EC 2.6.1.62), encoded by hdu:HD_1685.
- 7-8-Diaminononanoate + ATP + CO2 => Dethiobiotin + ADP + Phosphate + 3 H+ in the cytosol. 7,8-Diaminononanoate:carbon-dioxide cyclo-ligase (EC 6.3.3.3), encoded by hdu:HD_1480 or hdu:HD_1680.
- BIOT + ATP => Biotinyl-5-AMP + PPi in the cytosol. Biotin:CoA ligase (AMP-forming) (EC 6.2.1.11, 6.3.4.10, 6.3.4.11), encoded by hdu:HD_0082.
- Apo-[carboxylase] + Biotinyl-5-AMP <=> AMP + 2 H+ + Holo-[carboxylase] in the cytosol. Biotinyl-5'-AMP:apo-[carboxylase] ligase (AMP-forming) (EC 6.3.4.10, 6.3.4.11, 6.3.4.15), encoded by hdu:HD_0082.
- O-[S-(6-methoxycarbonylhexanoyl)pantetheine-4'-phosphoryl]-L-serine(1-) residue + H2O <=> 7-Hydroxy-7-oxoheptanoyl-[acyl-carrier protein] + Methanol in the cytosol. Pimelyl-[Acyl-Carrier Protein] Methyl Ester Hydrolase (EC 3.1.1.85), encoded by hdu:HD_1682.

Genes: xca:xcc-b100_2581, hdu:HD_1681, hdu:HD_1480, hdu:HD_1680, hdu:HD_1684, hdu:HD_1685, hdu:HD_0082, hdu:HD_1682